Oxidative phosphorylation - Sphingobium fuliginis KK22
KEGG pathway sbar00190
Organism: Sphingobium fuliginis KK22 (Prokaryotes > Bacteria > Alphaproteobacteria > Sphingobium)
Genes are placed on KEGG's reference pathway by orthology. The organism may not use every step.
Class: Metabolism > Energy metabolism

[Reactions]
- Succinate + Quinone => Fumarate + Hydroquinone. Quinone + Succinate <=> Hydroquinone + Fumarate (R02164, EC 1.3.5.1). Catalysed by succinate dehydrogenase flavoprotein subunit: H5V43_09030; succinate dehydrogenase iron-sulfur subunit: H5V43_01900; succinate dehydrogenase cytochrome b subunit: sdhC (H5V43_09040); succinate dehydrogenase membrane anchor subunit: sdhD (H5V43_09035).
- Ubiquinone + NADH + H+ => Ubiquinol + NAD+. Ubiquinone + NADH + H+ + 4 H+ <=> Ubiquinol + NAD+ + 4 H+ (R11945, EC 7.1.1.2). Catalysed by NADH-quinone oxidoreductase subunit A: H5V43_07495; NADH-quinone oxidoreductase subunit B: H5V43_07490; NADH-quinone oxidoreductase subunit C: H5V43_07485; NADH-quinone oxidoreductase subunit D: H5V43_07480, H5V43_08665; NADH-quinone oxidoreductase subunit E: nuoE (H5V43_07475); NADH-quinone oxidoreductase subunit F: nuoF (H5V43_07470); NADH-quinone oxidoreductase subunit G: H5V43_07465; NADH-quinone oxidoreductase subunit H: nuoH (H5V43_07460); NADH-quinone oxidoreductase subunit I: nuoI (H5V43_07455); NADH-quinone oxidoreductase subunit J: H5V43_07450; NADH-quinone oxidoreductase subunit K: nuoK (H5V43_07445); NADH-quinone oxidoreductase subunit L: nuoL (H5V43_07440); NADH-quinone oxidoreductase subunit M: H5V43_07435; NADH-quinone oxidoreductase subunit N: nuoN (H5V43_07430).

[Other genes on the map]
- petA (H5V43_11505): ubiquinol-cytochrome c reductase iron-sulfur subunit [K00411; EC 7.1.1.8]
- H5V43_11500: cytochrome b/b6 [K00412]
- H5V43_11495: cytochrome c1 [K00413]
- H5V43_15585: protoheme IX farnesyltransferase [K02257; EC 2.5.1.141]
- cyoD (H5V43_06990): cytochrome o ubiquinol oxidase subunit IV [K02300]
- H5V43_08335: cytochrome C oxidase subunit IV family protein [K02277; EC 7.1.1.9]
- H5V43_08325: cytochrome c oxidase subunit 3 [K02276; EC 7.1.1.9]
- H5V43_08330: heme-copper oxidase subunit III family protein [K02276; EC 7.1.1.9]
- H5V43_15595: cytochrome c oxidase subunit 3 [K02276; EC 7.1.1.9]
- H5V43_17985: cytochrome C oxidase subunit III [K02276; EC 7.1.1.9]
- H5V43_08320: cbb3-type cytochrome c oxidase subunit I [K02274; EC 7.1.1.9]
- ctaD (H5V43_15580): cytochrome c oxidase subunit I [K02274; EC 7.1.1.9]
- H5V43_17990: cbb3-type cytochrome c oxidase subunit I [K02274; EC 7.1.1.9]
- H5V43_08315: cytochrome-c oxidase [K02275; EC 7.1.1.9]
- coxB (H5V43_15575): cytochrome c oxidase subunit II [K02275; EC 7.1.1.9]
- coxB (H5V43_17995): cytochrome c oxidase subunit II [K02275; EC 7.1.1.9]
- H5V43_15590: cytochrome c oxidase assembly protein [K02258]
- H5V43_12330: COX15/CtaA family protein [K02259; EC 1.17.99.9]
- ccoN (H5V43_17005): cytochrome-c oxidase, cbb3-type subunit I [K00404; EC 7.1.1.9]
- ccoN (H5V43_22780): cytochrome-c oxidase, cbb3-type subunit I [K00404; EC 7.1.1.9]
- ccoO (H5V43_17010): cytochrome-c oxidase, cbb3-type subunit II [K00405]
- ccoO (H5V43_22785): cytochrome-c oxidase, cbb3-type subunit II [K00405]
- H5V43_17015: cbb3-type cytochrome c oxidase subunit 3 [K00407]
- H5V43_22790: cbb3-type cytochrome c oxidase subunit 3 [K00407]
- ccoP (H5V43_17020): cytochrome-c oxidase, cbb3-type subunit III [K00406]
- ccoP (H5V43_22795): cytochrome-c oxidase, cbb3-type subunit III [K00406]
- cyoC (H5V43_06985): cytochrome o ubiquinol oxidase subunit III [K02299]
- cyoB (H5V43_06980): cytochrome o ubiquinol oxidase subunit I [K02298; EC 7.1.1.3]
- cyoA (H5V43_06975): ubiquinol oxidase subunit II [K02297; EC 7.1.1.3]
- H5V43_02945: cytochrome c family protein [K08738]
- H5V43_08340: cytochrome c family protein [K08738]
- H5V43_10585: cytochrome c family protein [K08738]
- H5V43_17200: cytochrome c family protein [K08738]
- H5V43_21570: c-type cytochrome [K08738]
- H5V43_01625: F0F1 ATP synthase subunit alpha [K02111; EC 7.1.2.2, 7.2.2.1]
- H5V43_22995: F0F1 ATP synthase subunit alpha [K02111; EC 7.1.2.2, 7.2.2.1]
- atpD (H5V43_01610): F0F1 ATP synthase subunit beta [K02112; EC 7.1.2.2, 7.2.2.1]
- H5V43_22960: F0F1 ATP synthase subunit beta [K02112; EC 7.1.2.2, 7.2.2.1]
- H5V43_01615: F0F1 ATP synthase subunit gamma [K02115]
- H5V43_23000: F0F1 ATP synthase subunit gamma [K02115]
- H5V43_01630: F0F1 ATP synthase subunit delta [K02113]
- H5V43_01600: ATP synthase F1 subunit epsilon [K02114]
- H5V43_22965: F0F1 ATP synthase subunit epsilon [K02114]
- H5V43_04205: F0F1 ATP synthase subunit A [K02108]
- H5V43_22980: F0F1 ATP synthase subunit A [K02108]
- H5V43_04215: ATPase [K02109]
- H5V43_04220: F0F1 ATP synthase subunit B [K02109]
- H5V43_22990: hypothetical protein [K02109]
- H5V43_04210: F0F1 ATP synthase subunit C [K02110]
- H5V43_22985: F0F1 ATP synthase subunit C [K02110]
- ppa (H5V43_13490): inorganic diphosphatase [K01507; EC 3.6.1.1]
- H5V43_10690: RNA degradosome polyphosphate kinase [K00937; EC 2.7.4.1]

[Modules complete in this genome]
- Cytochrome c oxidase, cbb3-type (M00156)
- NADH:quinone oxidoreductase, prokaryotes (M00144)
- Succinate dehydrogenase, prokaryotes (M00149)
- Cytochrome bc1 complex respiratory unit (M00151)
- Cytochrome c oxidase, prokaryotes (M00155)
- Cytochrome o ubiquinol oxidase (M00417)
- F-type ATPase, prokaryotes and chloroplasts (M00157)
